Ubiquinone biosynthesis in Nitrosospira multiformis ATCC 25196

Genome GCF_000196355.1 (Betaproteobacteria); 8 of 9 orthologous groups present.

- UbiC, Chorismate lyase (COG3161; EC 4.1.3.40): NMUL_RS13610 (WP_011381896.1, 180 aa)
  chorismate = 4-hydroxybenzoate + pyruvate
- UbiA, 4-hydroxybenzoate polyprenyltransferase (COG0382; EC 2.5.1.39): NMUL_RS13605 (WP_011381895.1, 290 aa)
  an all-trans-polyprenyl diphosphate + 4-hydroxybenzoate = a 4-hydroxy-3-(all-trans-polyprenyl)benzoate + diphosphate
- UbiD, 3-polyprenyl-4-hydroxybenzoate decarboxylase catalytic subunit (COG0043; EC 4.1.1.98): NMUL_RS13600 (WP_011381894.1, 487 aa)
  a 4-hydroxy-3-(all-trans-polyprenyl)benzoate + H(+) = a 2-(all-trans-polyprenyl)phenol + CO2
- UbiX, 3-polyprenyl-4-hydroxybenzoate decarboxylase partner subunit (COG0163; EC 2.5.1.129): NMUL_RS00425 (WP_011379444.1, 211 aa)
  dimethylallyl phosphate + FMNH2 = prenylated FMNH2 + phosphate
- UbiH, 2-polyprenyl-6-methoxyphenol hydroxylase (COG0654; EC 1.14.13.240): NMUL_RS00660 (WP_011379494.1, 435 aa), NMUL_RS12755 (WP_011381734.1, 389 aa)
  a 2-(all-trans-polyprenyl)phenol + NADPH + O2 + H(+) = a 3-(all-trans-polyprenyl)benzene-1,2-diol + NADP(+) + H2O
- AarF, Probable protein kinase of UbiI (COG0661): NMUL_RS05205 (WP_011380336.1, 504 aa), NMUL_RS08375 (WP_011380926.1, 591 aa)
- UbiG, 2-polyprenyl-6-hydroxyphenol methylase (COG2227; EC 2.1.1.222): NMUL_RS01330 (WP_011379614.1, 273 aa), NMUL_RS01485 (WP_011379642.1, 238 aa), NMUL_RS04810 (WP_011380259.1, 875 aa), NMUL_RS11400 (WP_011381485.1, 239 aa)
  a 3-(all-trans-polyprenyl)benzene-1,2-diol + S-adenosyl-L-methionine = a 2-methoxy-6-(all-trans-polyprenyl)phenol + S-adenosyl-L-homocysteine + H(+)
- COQ7, Demethoxyubiquinone hydroxylase (COG2941; EC 1.14.99.60): NMUL_RS01800 (WP_041352330.1, 208 aa)
  a 5-methoxy-2-methyl-3-(all-trans-polyprenyl)benzene-1,4-diol + AH2 + O2 = a 3-demethylubiquinol + A + H2O
Not found in this genome: COQ4 (COG5031)
